MapMan bin: Protein modification > phosphorylation > CAMK protein kinase superfamily > protein kinase (CCaMK)
Species: Saccharum spontaneum
Database: MapMan bin assignment (PLAZA 5.0)
Identifier: 18.4.5.8
Parent bin: Protein modification > phosphorylation > CAMK protein kinase superfamily

Genes assigned to this bin (3):
- Sspon.08G0001680-1A
- Sspon.08G0001680-2C
- Sspon.08G0001680-1P
